Folate biosynthesis - Ferroplasma acidiphilum
KEGG pathway fai00790
Organism: Ferroplasma acidiphilum (Prokaryotes > Archaea > Thermoplasmatota > Ferroplasma)
Genes are placed on KEGG's reference pathway by orthology. The organism may not use every step.
Class: Metabolism > Metabolism of cofactors and vitamins

[Molybdenum cofactor biosynthesis, GTP => molybdenum cofactor (module M00880, complete in this genome)]
1) GTP => (8S)-3',8-Cyclo-7,8-dihydroguanosine 5'-triphosphate. GTP + S-Adenosyl-L-methionine + Reduced acceptor <=> (8S)-3',8-Cyclo-7,8-dihydroguanosine 5'-triphosphate + 5'-Deoxyadenosine + L-Methionine + Acceptor (R09394, EC 4.1.99.22). Catalysed by GTP 3',8-cyclase: FAD_1143.
2) (8S)-3',8-Cyclo-7,8-dihydroguanosine 5'-triphosphate => Precursor Z. (8S)-3',8-Cyclo-7,8-dihydroguanosine 5'-triphosphate + H2O <=> Precursor Z + Diphosphate (R11372, EC 4.6.1.17). Catalysed by cyclic pyranopterin monophosphate synthase: FAD_0757.
3) Precursor Z => Molybdopterin. Precursor Z + 2 Thiocarboxy-[sulfur-carrier protein] <=> Molybdopterin + 2 Sulfur-carrier protein (R09395, EC 2.8.1.12). Catalysed by molybdopterin synthase catalytic subunit: FAD_1128.
4) Molybdopterin => Adenylated molybdopterin. ATP + Molybdopterin <=> Diphosphate + Adenylated molybdopterin (R09726, EC 2.7.7.75). Catalysed by molybdopterin adenylyltransferase: moaB (FAD_0756).
5) Adenylated molybdopterin => Molybdoenzyme molybdenum cofactor. Adenylated molybdopterin + Molybdate <=> Molybdoenzyme molybdenum cofactor + AMP + H2O (R09735, EC 2.10.1.1). Catalysed by molybdopterin molybdotransferase: FAD_0898, FAD_0899.

[PreQ1 biosynthesis, GTP => 7-Aminomethyl-7-deazaguanine (module M00988, partly present)]
1) GTP => Formamidopyrimidine nucleoside triphosphate. GTP + H2O <=> Formamidopyrimidine nucleoside triphosphate (R00428, EC 3.5.4.16). Catalysed by GTP cyclohydrolase IA: folE (FAD_0724).
2) Formamidopyrimidine nucleoside triphosphate => 2,5-Diaminopyrimidine nucleoside triphosphate. Formamidopyrimidine nucleoside triphosphate + H2O <=> 2,5-Diaminopyrimidine nucleoside triphosphate + Formate (R05046, EC 3.5.4.16). Catalysed by GTP cyclohydrolase IA: folE.
3) 2,5-Diaminopyrimidine nucleoside triphosphate <=> 2,5-Diamino-6-(5'-triphosphoryl-3',4'-trihydroxy-2'-oxopentyl)-amino-4-oxopyrimidine (R05048, EC 3.5.4.16). Catalysed by GTP cyclohydrolase IA: folE.
4) 2,5-Diamino-6-(5'-triphosphoryl-3',4'-trihydroxy-2'-oxopentyl)-amino-4-oxopyrimidine => 7,8-Dihydroneopterin 3'-triphosphate. 7,8-Dihydroneopterin 3'-triphosphate + H2O <=> 2,5-Diamino-6-(5'-triphosphoryl-3',4'-trihydroxy-2'-oxopentyl)-amino-4-oxopyrimidine (R04639, EC 3.5.4.16). Catalysed by GTP cyclohydrolase IA: folE.
5) 7,8-Dihydroneopterin 3'-triphosphate => 6-Carboxy-5,6,7,8-tetrahydropterin. 7,8-Dihydroneopterin 3'-triphosphate + H2O <=> 6-Carboxy-5,6,7,8-tetrahydropterin + Acetaldehyde + Triphosphate (R09959, EC 4.1.2.50). Catalysed by 6-pyruvoyltetrahydropterin/6-carboxytetrahydropterin synthase: ptps (FAD_0725).
6) 6-Carboxy-5,6,7,8-tetrahydropterin => 7-Carboxy-7-carbaguanine. 6-Carboxy-5,6,7,8-tetrahydropterin <=> 7-Carboxy-7-carbaguanine + Ammonia (R10002, EC 4.3.99.3). Catalysed by 7-carboxy-7-deazaguanine synthase: queE (FAD_0723).
7) 7-Carboxy-7-carbaguanine => 7-Cyano-7-carbaguanine. 2 ATP + Ammonia + 7-Carboxy-7-carbaguanine <=> 2 AMP + 2 Diphosphate + 7-Cyano-7-carbaguanine (R09978, EC 6.3.4.20). Catalysed by 7-cyano-7-deazaguanine synthase: FAD_1346.
8) 7-Cyano-7-carbaguanine => 7-Aminomethyl-7-carbaguanine. Reaction R07605. No gene is listed for this step.

[Further reactions]
7,8-Dihydroneopterin => 6-(Hydroxymethyl)-7,8-dihydropterin. 7,8-Dihydroneopterin <=> Glycolaldehyde + 6-(Hydroxymethyl)-7,8-dihydropterin (R03504, EC 4.1.2.25). Catalysed by dihydroneopterin aldolase: FAD_1426.
6-(Hydroxymethyl)-7,8-dihydropterin => 6-Hydroxymethyl-7,8-dihydropterin diphosphate. ATP + 6-(Hydroxymethyl)-7,8-dihydropterin <=> AMP + 6-Hydroxymethyl-7,8-dihydropterin diphosphate (R03503, EC 2.7.6.3). Catalysed by 2-amino-4-hydroxy-6-hydroxymethyldihydropteridine diphosphokinase: FAD_1622.
6-(Hydroxymethyl)-7,8-dihydropterin => Dihydropteroate. 6-(Hydroxymethyl)-7,8-dihydropterin + 4-Aminobenzoate <=> Dihydropteroate + H2O (R03066, EC 2.5.1.15). Catalysed by dihydropteroate synthase: FAD_1754.
6-Hydroxymethyl-7,8-dihydropterin diphosphate => Dihydropteroate. 6-Hydroxymethyl-7,8-dihydropterin diphosphate + 4-Aminobenzoate <=> Diphosphate + Dihydropteroate (R03067, EC 2.5.1.15). Catalysed by dihydropteroate synthase: FAD_1754.
Dihydropteroate => Dihydrofolate. ATP + Dihydropteroate + L-Glutamate <=> ADP + Orthophosphate + Dihydrofolate (R02237, EC 6.3.2.12, 6.3.2.17). Catalysed by dihydrofolate synthase / folylpolyglutamate synthase: FAD_0326.
GTP => 2,5-Diamino-6-(5-phospho-D-ribosylamino)pyrimidin-4(3H)-one. GTP + 4 H2O <=> Formate + 2,5-Diamino-6-(5-phospho-D-ribosylamino)pyrimidin-4(3H)-one + 2 Orthophosphate (R00425, EC 3.5.4.25). Catalysed by GTP cyclohydrolase II: FAD_1219.
7,8-Dihydroneopterin 3'-triphosphate => 6-Pyruvoyltetrahydropterin. 7,8-Dihydroneopterin 3'-triphosphate <=> 6-Pyruvoyltetrahydropterin + Triphosphate (R04286, EC 4.2.3.12). Catalysed by 6-pyruvoyltetrahydropterin/6-carboxytetrahydropterin synthase: ptps.
Tetrahydrofolate <=> THF-L-glutamate. ATP + Tetrahydrofolate + L-Glutamate <=> ADP + Orthophosphate + THF-L-glutamate (R00942, EC 6.3.2.17). Catalysed by dihydrofolate synthase / folylpolyglutamate synthase: FAD_0326.
Molybdoenzyme molybdenum cofactor => Cytidylyl molybdenum cofactor. Molybdoenzyme molybdenum cofactor + CTP <=> Cytidylyl molybdenum cofactor + Diphosphate (R11582, EC 2.7.7.76). Catalysed by molybdenum cofactor cytidylyltransferase: FAD_0764.
THF-polyglutamate <=> THF-polyglutamate. ATP + THF-polyglutamate(n) + L-Glutamate <=> ADP + Orthophosphate + THF-polyglutamate(n+1) (R04241, EC 6.3.2.17). Catalysed by dihydrofolate synthase / folylpolyglutamate synthase: FAD_0326.

[Modules complete in this genome]
Molybdenum cofactor biosynthesis, GTP => molybdenum cofactor (M00880)
